MapMan bin: Protein modification > glycosylation > O-linked glycosylation > hydroxyproline O-linked glycosylation > hydroxyproline-O-arabinosyltransferase (HPAT)
Species: Lotus japonicus
Database: MapMan bin assignment (PLAZA 5.0)
Identifier: 18.1.2.1.1
Parent bin: Protein modification > glycosylation > O-linked glycosylation > hydroxyproline O-linked glycosylation

Genes assigned to this bin (3):
- Lj3g0013626
- Lj5g0005596
- LjContig00564g0011532
